# GnRH secretion - Dipodomys ordii (Ord's kangaroo rat)
KEGG pathway dord04929
Organism: Dipodomys ordii (Ord's kangaroo rat) (Eukaryotes > Animals > Mammals > Rodents)
Genes are placed on KEGG's reference pathway by orthology. The organism may not use every step.
Class: Organismal Systems > Endocrine system

Hypothalamic gonadotropin-releasing hormone (GnRH) neurons are key regulators of reproduction. They release GnRH into the portal circulation. In turn, GnRH stimulates the pituitary gland to secrete follicle-stimulating hormone and luteinizing hormone (LH) to regulate gonadal functions. Gonadal steroids provide feedback to regulate GnRH release. GnRH neurons express the kisspeptin receptor, GPR 54, and kisspeptins potently stimulate the release of GnRH by depolarising and inducing sustained action potential firing in GnRH neurons. It is also demonstrated that Kisspeptin-GPR54 system positively regulates the GnRH expression  with a time course consistent with activation of Akt and MAP kinase signaling pathways.

Interactions and regulation (reference wiring, genes placed by orthology)
* Key: -> activation, -| inhibition, => induced expression, =| repressed expression, --- binding, -+- dissociation, ..> indirect effect, -/- lost interaction, ... state change.
* Cacna1g/Cacna1h/Cacna1i is linked to Trpc1/Trpc4/Trpc5 (relation type not given)
* Gabbr2/Gabbr1 is linked to Kcnj11 group (Kcnj11, Kcnj3, Kcnj6, Kcnj9, Kcnj5) (relation type not given)
* Estradiol-17beta is linked to Kiss1 (relation type not given)
* Kiss1 is linked to Kiss1r (relation type not given)
* Kiss1r is linked to Gnaq/Gna11, Pik3r1 group (Pik3r1, Pik3r3, Pik3cd, Pik3cb, Pik3ca, 106000559 [PIK3CA_B_D]) and Arrb2/Arrb1 (relation type not given)
* Gnaq/Gna11 is linked to Plcb2 group (Plcb2, Plcb1, Plcb4, Plcb3) (relation type not given)
* Plcb2 group is linked to Diacylglycerol and D-myo-Inositol 1,4,5-trisphosphate (relation type not given)
* Diacylglycerol is linked to Prkca/Prkcb/Prkcg, Trpc1/Trpc4/Trpc5 and Kcnj11 group (relation type not given)
* Prkca/Prkcb/Prkcg is linked to Hras/Kras/Nras and Kcnn1 group (Kcnn1, Kcnn2, Kcnn3, Kcnn4) (relation type not given)
* Hras/Kras/Nras is linked to Raf1 (relation type not given)
* Raf1 is linked to Map2k1/Map2k2 (relation type not given)
* Map2k1/Map2k2 is linked to Mapk3/Mapk1 (relation type not given)
* Mapk3/Mapk1 is linked to Gnrh2/Gnrh1 (relation type not given)
* D-myo-Inositol 1,4,5-trisphosphate is linked to Itpr1/Itpr2/Itpr3 (relation type not given)
* Itpr1/Itpr2/Itpr3 is linked to Calcium cation (relation type not given)
* Calcium cation is linked to Prkca/Prkcb/Prkcg (relation type not given)
* Arrb2/Arrb1 is linked to Mapk3/Mapk1 (relation type not given)
* Pik3r1 group is linked to Akt1/Akt3/Akt2 (relation type not given)
* Akt1/Akt3/Akt2 is linked to Gnrh2/Gnrh1 (relation type not given)
* Testosterone is linked to Kiss1 (relation type not given)
* Estradiol-17beta is linked to Esr2 and Gper1 (relation type not given)
* Esr2 is linked to Cacna1g, Cacna1h and Cacna1i (relation type not given)

Genes
* Pik3cd (105999080): phosphatidylinositol 4,5-bisphosphate 3-kinase catalytic subunit delta isoform isoform X1 [K00922; EC 2.7.1.153]
* Pik3cb (105999614): phosphatidylinositol 4,5-bisphosphate 3-kinase catalytic subunit beta isoform [K00922; EC 2.7.1.153]
* 106000559: phosphatidylinositol 4,5-bisphosphate 3-kinase catalytic subunit delta isoform-like isoform X1 [K00922; EC 2.7.1.153]
* Pik3ca (106001473): phosphatidylinositol 4,5-bisphosphate 3-kinase catalytic subunit alpha isoform isoform X1 [K00922; EC 2.7.1.153]
* Pik3r1 (105985370): phosphatidylinositol 3-kinase regulatory subunit alpha isoform X1 [K02649]
* Pik3r3 (105986178): phosphatidylinositol 3-kinase regulatory subunit gamma [K02649]
* Prkca (106003156): protein kinase C alpha type [K02677; EC 2.7.11.13]
* Hras (105998617): GTPase HRas isoform X1 [K02833]
* Gper1 (105990953): G-protein coupled estrogen receptor 1 [K04246]
* Raf1 (105981244): RAF proto-oncogene serine/threonine-protein kinase [K04366; EC 2.7.11.1]
* Map2k1 (105981136): dual specificity mitogen-activated protein kinase kinase 1 [K04368; EC 2.7.12.2]
* Map2k2 (105990471): dual specificity mitogen-activated protein kinase kinase 2 [K04369; EC 2.7.12.2]
* Mapk3 (105981830): mitogen-activated protein kinase 3 [K04371; EC 2.7.11.24]
* Mapk1 (105997225): mitogen-activated protein kinase 1 [K04371; EC 2.7.11.24]
* Arrb2 (105983478): beta-arrestin-2 isoform X1 [K04439]
* Arrb1 (105984041): beta-arrestin-1 isoform X1 [K04439]
* Akt1 (105983045): RAC-alpha serine/threonine-protein kinase [K04456; EC 2.7.11.1]
* Akt3 (105986533): RAC-gamma serine/threonine-protein kinase isoform X1 [K04456; EC 2.7.11.1]
* Akt2 (105998099): RAC-beta serine/threonine-protein kinase [K04456; EC 2.7.11.1]
* Gabbr2 (105990765): gamma-aminobutyric acid type B receptor [K04615]
* Gabbr1 (105997004): gamma-aminobutyric acid type B receptor [K04615]
* Gnaq (105987253): guanine nucleotide-binding protein G(q) subunit alpha [K04634]
* Gna11 (105990272): guanine nucleotide-binding protein subunit alpha-11 [K04635]
* Cacna1c (105991064): voltage-dependent L-type calcium channel subunit alpha-1C [K04850]
* Cacna1d (105996591): voltage-dependent L-type calcium channel subunit alpha-1D isoform X1 [K04851]
* Cacna1f (105997824): voltage-dependent L-type calcium channel subunit alpha-1F [K04853]
* Cacna1g (106001938): voltage-dependent T-type calcium channel subunit alpha-1G isoform X1 [K04854]
* Cacna1h (105981926): voltage-dependent T-type calcium channel subunit alpha-1H [K04855]
* Cacna1i (105992022): voltage-dependent T-type calcium channel subunit alpha-1I [K04856]
* Cacna1s (105986412): voltage-dependent L-type calcium channel subunit alpha-1S [K04857]
* Kcnn1 (105994738): potassium intermediate/small conductance calcium-activated channel subfamily N member 1 [K04942]
* Kcnn2 (105985459): potassium intermediate/small conductance calcium-activated channel subfamily N member 2 [K04943]
* Kcnn3 (105984832): potassium intermediate/small conductance calcium-activated channel subfamily N member 3 [K04944]
* Kcnn4 (105998007): potassium intermediate/small conductance calcium-activated channel subfamily N member 4 [K04945]
* Hcn1 (105987341): hyperpolarization activated cyclic nucleotide-gated potassium channel 1 [K04954]
* Hcn2 (105990316): hyperpolarization activated cyclic nucleotide-gated potassium channel 2 [K04955]
* Hcn3 (105984843): hyperpolarization activated cyclic nucleotide-gated potassium channel 3 [K04956]
* Itpr1 (105981338): inositol 1,4,5-trisphosphate receptor type 1 isoform X1 [K04958]
* Itpr2 (106001099): inositol 1,4,5-trisphosphate receptor type 2 isoform X1 [K04959]
* Itpr3 (105999871): inositol 1,4,5-trisphosphate receptor type 3 isoform X1 [K04960]
* Trpc1 (105995976): transient receptor potential cation channel subfamily C member 1 [K04964]
* Trpc4 (105997142): transient receptor potential cation channel subfamily C member 4 [K04967]
* Trpc5 (105992796): short transient receptor potential channel 5 [K04968]
* Kcnj3 (105994631): potassium inwardly-rectifying channel subfamily J member 3 [K04997]
* Kcnj5 (105980699): potassium inwardly-rectifying channel subfamily J member 5 [K04999]
* Kcnj6 (105994066): potassium inwardly-rectifying channel subfamily J member 6 [K05000]
* Kcnj9 (105996537): potassium inwardly-rectifying channel subfamily J member 9 [K05002]
* Kcnj11 (105999177): potassium inwardly-rectifying channel subfamily J member 11 [K05004]
* Gnrh2 (105981455): gonadotropin-releasing hormone [K05252]
* Gnrh1 (105999428): gonadotropin-releasing hormone [K05252]
* Plcb2 (105981148): 1-phosphatidylinositol 4,5-bisphosphate phosphodiesterase beta-2 [K05858; EC 3.1.4.11]
* Plcb1 (105981715): 1-phosphatidylinositol 4,5-bisphosphate phosphodiesterase beta-1 isoform X1 [K05858; EC 3.1.4.11]
* Plcb4 (105981749): 1-phosphatidylinositol 4,5-bisphosphate phosphodiesterase beta-4 [K05858; EC 3.1.4.11]
* Plcb3 (105989246): 1-phosphatidylinositol 4,5-bisphosphate phosphodiesterase beta-3 [K05858; EC 3.1.4.11]
* Spp1 (105995904): secreted phosphoprotein 1 [K06250]
* Kras (105992272): GTPase KRas isoform X1 [K07827]
* Nras (105991947): GTPase NRas [K07828]
* Kiss1r (105990402): KISS1 receptor [K08374]
* Lhb (105994145): lutropin subunit beta [K08521]
* Cga (105998206): glycoprotein hormones alpha chain [K08522]
* Esr2 (105984276): estrogen receptor beta [K08551]
* Prkcb (105981822): protein kinase C beta type [K19662; EC 2.7.11.13]
* Prkcg (105994311): protein kinase C gamma type isoform X1 [K19663; EC 2.7.11.13]
* Kiss1 (105986426): metastasis-suppressor KiSS-1 [K23140]
